Pyridoxine 5'-phosphate biosynthesis in Seriola dumerili

Class: Cofactor biosynthesis. Proteins placed by automatic annotation (unreviewed entries).

Sub-pathway: pyridoxine 5'-phosphate from D-erythrose 4-phosphate
Step 3 of 5: phosphoserine transaminase (EC 2.6.1.52). Genes: ENSSDUG00000013928.1 (A0A3B4UL75)
  4-(phosphooxy)-L-threonine + 2-oxoglutarate = (R)-3-hydroxy-2-oxo-4-phosphooxybutanoate + L-glutamate [RHEA:16573]
  O-phospho-L-serine + 2-oxoglutarate = 3-phosphooxypyruvate + L-glutamate [RHEA:14329]
